Methylglyoxal degradation in Triticum aestivum

Class: Secondary metabolite metabolism. Proteins placed by automatic annotation (unreviewed entries).

Sub-pathway: (R)-lactate from methylglyoxal
Step 1 of 2: lactoylglutathione lyase (EC 4.4.1.5). Genes: lgul (Q9XGF2), LOC123164110 (A0A1D6CB88), LOC123051302 (A0A2X0S089), TraesCS1B02G150200 (A0A3B5YVZ6), TraesCS1D02G124500 (A0A3B5ZRK2), LOC123187255 (A0A3B6AS28), LOC123043433 (A0A3B6C1I7), LOC123108113 (A0A3B6KRK7), LOC542984 (A0A3B6KRV2), LOC123113827 (A0A3B6LVN0), TraesCS5D02G262700 (A0A3B6MRZ1), LOC123123331 (A0A3B6N0J3), LOC123123330 (A0A3B6N1F5), LOC123127640 (A0A3B6NRC2), LOC123144746 (A0A3B6QHN2), LOC123148109 (A0A3B6RMH1)
  (R)-S-lactoylglutathione = methylglyoxal + glutathione [RHEA:19069]
